L-serine biosynthesis in Amycolatopsis vancoresmycina DSM 44592

Class: Amino-acid biosynthesis. Proteins placed by automatic annotation (unreviewed entries).

Sub-pathway: L-serine from 3-phospho-D-glycerate
Step 1 of 3: phosphoglycerate dehydrogenase (EC 1.1.1.95); 2-oxoglutarate reductase (EC 1.1.1.399). Genes: H480_15037 (R1HVU4)
  (2R)-3-phosphoglycerate + NAD(+) = 3-phosphooxypyruvate + NADH + H(+) [RHEA:12641]
  (R)-2-hydroxyglutarate + NAD(+) = 2-oxoglutarate + NADH + H(+) [RHEA:49612]
Step 2 of 3: phosphoserine transaminase (EC 2.6.1.52). Genes: serC (H480_43365, R1HDP8)
  O-phospho-L-serine + 2-oxoglutarate = 3-phosphooxypyruvate + L-glutamate [RHEA:14329]
  4-(phosphooxy)-L-threonine + 2-oxoglutarate = (R)-3-hydroxy-2-oxo-4-phosphooxybutanoate + L-glutamate [RHEA:16573]
Step 3 of 3: phosphoserine phosphatase (EC 3.1.3.3). Genes: H480_37720 (R1FV48)
  O-phospho-L-serine + H2O = L-serine + phosphate [RHEA:21208]
  O-phospho-D-serine + H2O = D-serine + phosphate [RHEA:24873]
